Protein lipoylation via endogenous pathway in Janthinobacterium agaricidamnosum NBRC 102515 = DSM 9628

Class: Protein modification. Proteins placed by automatic annotation (unreviewed entries).

Sub-pathway: protein N(6)-(lipoyl)lysine from octanoyl-[acyl-carrier-protein]
Step 1 of 2: lipoyl(octanoyl) transferase (EC 2.3.1.181). Genes: lipB (GJA_5453, W0VB70)
  octanoyl-[ACP] + L-lysyl-[protein] = N(6)-octanoyl-L-lysyl-[protein] + holo-[ACP] + H(+) [RHEA:17665]
Step 2 of 2: lipoyl synthase (EC 2.8.1.8). Genes: lipA (GJA_5454, W0VED3)
  [[Fe-S] cluster scaffold protein carrying a second [4Fe-4S](2+) cluster] + N(6)-octanoyl-L-lysyl-[protein] + 2 oxidized [2Fe-2S]-[ferredoxin] + 2 S-adenosyl-L-methionine + 4 H(+) = [[Fe-S] cluster scaffold protein] + N(6)-[(R)-dihydrolipoyl]-L-lysyl-[protein] + 4 Fe(3+) + 2 hydrogen sulfide + 2 5'-deoxyadenosine + 2 L-methionine + 2 reduced [2Fe-2S]-[ferredoxin] [RHEA:16585]
